Organism: Thermomonospora cellulosilytica. Proteins placed by automatic annotation (unreviewed entries).

Member: purine-nucleoside phosphorylase (EC 2.4.2.1). Genes: HNR21_000013 (A0A7W3MSK9)
  a purine 2'-deoxy-D-ribonucleoside + phosphate = a purine nucleobase + 2-deoxy-alpha-D-ribose 1-phosphate [RHEA:36431]

Pathway: purine nucleoside salvage (purine metabolism) in Thermomonospora cellulosilytica.
